FMN biosynthesis in Mycolicibacterium canariasense

Class: Cofactor biosynthesis. Proteins placed by automatic annotation (unreviewed entries).

Sub-pathway: FMN from riboflavin (ATP route)
Step 1 of 1: riboflavin kinase (EC 2.7.1.26); FAD synthase (EC 2.7.7.2). Genes: RMCC_2281 (A0A117I9V0)
  riboflavin + ATP = FMN + ADP + H(+) [RHEA:14357]
  FMN + ATP + H(+) = FAD + diphosphate [RHEA:17237]
